# Non-homologous end-joining - Rhynchophorus ferrugineus (red palm weevil)
KEGG pathway rfg03450
Organism: Rhynchophorus ferrugineus (red palm weevil) (Eukaryotes > Animals > Insects > Coleoptera)
Genes are placed on KEGG's reference pathway by orthology. The organism may not use every step.
Class: Genetic Information Processing > Replication and repair

Genes
  Fen1 (143201654): flap endonuclease-1 [K04799; EC 3.1.-.-]
  DNAlig4 (143199570): DNA ligase 4 [K10777; EC 6.5.1.1]
  rad50 (143194469): DNA repair protein RAD50 [K10866; EC 3.6.-.-]
  Irbp (143203042): (RefSeq) inverted repeat-binding protein [K10884]
  143195661: DNA-repair protein XRCC4 [K10886]
  143195915: non-homologous end-joining factor 1 [K10980]
